Type VII secretion system in Actinacidiphila bryophytorum DS3

Genome GCF_024927965.1 (Actinomycetota); 2 of 11 orthologous groups present.

- EccB, Type VII secretion system protein EccB (COG6049): NYE86_RS26355 (WP_259441148.1, 500 aa)
- EccC, Type VII secretion system protein EccC (COG6062): NYE86_RS26285 (WP_259441138.1, 1310 aa)
Not found in this genome: EccA (COG1223), EccE (COG6050), EspE (COG6052), EspF (COG6053), EspG (COG6054), EspH (COG6055), EspJ (COG6056), EspK (COG6057), EssA (COG6051)
